Fatty acid biosynthesis in Thauera terpenica 58Eu

Class: Lipid metabolism. Proteins placed by automatic annotation (unreviewed entries).

Member: enoyl-[acyl-carrier-protein] reductase (NADH) (EC 1.3.1.9). Genes: M622_14290 (S9ZME3), M622_09625 (T0AVS7)
  a 2,3-saturated acyl-[ACP] + NAD(+) = a (2E)-enoyl-[ACP] + NADH + H(+) [RHEA:10240]
Member: beta-ketoacyl-[acyl-carrier-protein] synthase III (EC 2.3.1.180). Genes: fabH (M622_02375, S9ZN83)
  malonyl-[ACP] + acetyl-CoA + H(+) = 3-oxobutanoyl-[ACP] + CO2 + CoA [RHEA:12080]
Member: 3-oxoacyl-[acyl-carrier-protein] reductase (EC 1.1.1.100). Genes: M622_02365 (T0AT86)
  a (3R)-hydroxyacyl-[ACP] + NADP(+) = a 3-oxoacyl-[ACP] + NADPH + H(+) [RHEA:17397]
Member: beta-ketoacyl-[acyl-carrier-protein] synthase I (EC 2.3.1.41); beta-ketoacyl-[acyl-carrier-protein] synthase II (EC 2.3.1.179). Genes: M622_02355 (S9ZR58)
  a fatty acyl-[ACP] + malonyl-[ACP] + H(+) = a 3-oxoacyl-[ACP] + holo-[ACP] + CO2 [RHEA:22836]
  (9Z)-hexadecenoyl-[ACP] + malonyl-[ACP] + H(+) = 3-oxo-(11Z)-octadecenoyl-[ACP] + holo-[ACP] + CO2 [RHEA:55040]
Other members. Genes: M622_03825 (S9ZDB3), acpP (M622_02360, T0AZR6)
